(R)-pantothenate biosynthesis in Brevibacterium linens

Class: Cofactor biosynthesis. Proteins placed by automatic annotation (unreviewed entries).

Sub-pathway: (R)-pantoate from 3-methyl-2-oxobutanoate
Step 1 of 2: 3-methyl-2-oxobutanoate hydroxymethyltransferase (EC 2.1.2.11). Genes: panB (AE0388_2123, A0A0B9AA71)
  (6R)-5,10-methylene-5,6,7,8-tetrahydrofolate + 3-methyl-2-oxobutanoate + H2O = 2-dehydropantoate + (6S)-5,6,7,8-tetrahydrofolate [RHEA:11824]
Step 2 of 2: 2-dehydropantoate 2-reductase (EC 1.1.1.169). Genes: AE0388_2287 (A0A0B9ALX3)
  (R)-pantoate + NADP(+) = 2-dehydropantoate + NADPH + H(+) [RHEA:16233]

Sub-pathway: (R)-pantothenate from (R)-pantoate and beta-alanine
Step 1 of 1: pantoate--beta-alanine ligase (AMP-forming) (EC 6.3.2.1). Genes: panC (AE0388_2122, A0A0B9A109)
  (R)-pantoate + beta-alanine + ATP = (R)-pantothenate + AMP + diphosphate + H(+) [RHEA:10912]
